# Exopolysaccharide biosynthesis - Streptococcus koreensis
KEGG pathway ski00543
Organism: Streptococcus koreensis (Prokaryotes > Bacteria > Bacilli > Streptococcus)
Genes are placed on KEGG's reference pathway by orthology. The organism may not use every step.
Class: Metabolism > Glycan biosynthesis and metabolism

Extracellular polysaccharides or exopolysaccharides (EPS) are diverse macromolecules synthesized by microorganisms and secreted into the surrounding environment. Major parts of biofilms for bacterial communities are formed by exopolysaccharides, such as colonic acid, alginate, Psl polysaccharide, poly-N-acetyl-glucosamine and vibrio polysaccharide. Other examples of EPSs include amylovoran and stewartan in plant-pathogenic bacteria, as well as industrially used xanthan.

## Genes
D7D50_00995: undecaprenyl/decaprenyl-phosphate alpha-N-acetylglucosaminyl 1-phosphate transferase [K02851; EC 2.7.8.33, 2.7.8.35]
cysE (D7D50_04635): serine O-acetyltransferase [K00640; EC 2.3.1.30]
